L-proline degradation into L-glutamate in Devosia epidermidihirudinis

Class: Amino-acid degradation. Proteins placed by automatic annotation (unreviewed entries).

Sub-pathway: L-glutamate from L-proline
Step 2 of 2: L-glutamate gamma-semialdehyde dehydrogenase (EC 1.2.1.88); proline dehydrogenase (EC 1.5.5.2). Genes: WH87_06270 (A0A0F5QFJ2)
  L-glutamate 5-semialdehyde + NAD(+) + H2O = L-glutamate + NADH + 2 H(+) [RHEA:30235]
  L-proline + a quinone = (S)-1-pyrroline-5-carboxylate + a quinol + H(+) [RHEA:23784]
